palmitoleate biosynthesis II (plants and bacteria)

Organism: Zea mays Ki3
Source: MaizeGDB_E2P2_Ki3 E2P2 pathway table (computationally predicted pathway/genome database)

Reaction steps:
1. a palmitoyl-[acp] + 2 reduced ferredoxin [iron-sulfur] cluster + dioxygen + 2 H+ => a palmitoleoyl-[acp] + 2 oxidized ferredoxin [iron-sulfur] cluster + 2 H2O (EC 1.14.19.2; RXN-8389)
   enzyme: stearoyl-[acyl-carrier-protein] 9-desaturase, encoded by Zm00029ab025650, Zm00029ab027080, Zm00029ab058500, Zm00029ab060000, Zm00029ab087700, Zm00029ab114540, Zm00029ab148440, Zm00029ab187240, Zm00029ab233500, Zm00029ab333140, Zm00029ab355160, Zm00029ab380200, Zm00029ab381810, Zm00029ab393870, Zm00029ab393980, Zm00029ab431890, Zm00029ab439850, Zm00029ab461380
2. a palmitoleoyl-[acp] + H2O => palmitoleate + a soluble [acyl-carrier protein] + H+ (EC 3.1.2.14; RXN-9550; location: periplasm (sensu Gram-negative Bacteria), cytosol)
   enzyme: oleoyl-[acyl-carrier-protein] hydrolase, encoded by Zm00029ab023620, Zm00029ab097580, Zm00029ab105440, Zm00029ab192300, Zm00029ab283950, Zm00029ab290660, Zm00029ab332980, Zm00029ab393540, Zm00029ab402440, Zm00029ab431130, Zm00029ab452350

Genes (29): Zm00029ab025650, Zm00029ab027080, Zm00029ab058500, Zm00029ab060000, Zm00029ab087700, Zm00029ab114540, Zm00029ab148440, Zm00029ab187240, Zm00029ab233500, Zm00029ab333140, Zm00029ab355160, Zm00029ab380200, Zm00029ab381810, Zm00029ab393870, Zm00029ab393980, Zm00029ab431890, Zm00029ab439850, Zm00029ab461380, Zm00029ab023620, Zm00029ab097580, Zm00029ab105440, Zm00029ab192300, Zm00029ab283950, Zm00029ab290660, Zm00029ab332980, Zm00029ab393540, Zm00029ab402440, Zm00029ab431130, Zm00029ab452350

Identifier: PWY-5366
Synonyms: palmitoleic acid biosynthesis
Pathway class: Palmitoleate Biosynthesis
Linked pathways: a palmitoyl-[acp] -> palmitate biosynthesis II (bacteria and plants)
Evidence in the reference record: experimental
References: PMID 1455229

Summary (from the reference record of this pathway):
Oleic acid (18:1Δ9) is the most commonly found mono-unsaturated fatty acids in plant oils. However a number of novel mono-unsaturated fatty acid species are naturally accumulated in some plants. Palmitoleic acid (16:1Δ9) composes from 10% to 65% of the seed oil of several species. Palmitoleic acid is derived from 16:0-ACP by an acyl-ACP delta9 desaturase found in milkweed.
